propanoate fermentation to 2-methylbutanoate in Enterocloster clostridioformis
Subsystem of YL32 (AGStecher/OMM12-Resource), a genome-scale metabolic model of Enterocloster clostridioformis. It holds 28 reactions and 5 genes.

reaction | equation | compartment | EC | gene rule | PMID
Succinyl-CoA:acetyl-CoA C-acyltransferase | CoA + 3-Oxoadipyl-CoA -> Acetyl-CoA + Succinyl-CoA | cytosol | 2.3.1.9, 2.3.1.16 | QQQ98115_1 | -
acetyl-CoA:propanoyl-CoA 2-C-acetyltransferase | Acetyl-CoA + Propionyl-CoA <-> CoA + 2-Methylacetoacetyl-CoA | cytosol | 2.3.1.9, 2.3.1.16 | QQQ98115_1 | -
(2S,3S)-3-hydroxy-2-methylbutanoyl-CoA:NAD+ oxidoreductase | NAD + 2-methyl-3-hydroxy-butyryl-CoA <-> H+ + NADH + 2-Methylacetoacetyl-CoA | cytosol | 1.1.1.178 | - | -
3-hydroxy-2-methylbutyryl-CoA-dehydrogenase | NAD + 3-Hydroxy-2-methyl-butyryl-CoA <-> 2 H+ + NADH + 2-Methylacetoacetyl-CoA | cytosol | 1.1.1.178 | - | -
Acetyl-CoA:propanoate CoA-transferase | Acetyl-CoA + Propionate <-> Acetate + Propionyl-CoA | cytosol | 2.8.3.1 | QQQ98113_1 | -
rxn03798 | Acetate + Lactoyl-CoA <-> H+ + Acetyl-CoA + L-Lactate | cytosol | 2.8.3.1 | QQQ98113_1 | -
butanoyl-CoA:acetyl-CoA C-butanoyltransferase | Acetyl-CoA + Butyryl-CoA <-> CoA + 3-Oxohexanoyl-CoA | cytosol | 2.3.1.9, 2.3.1.16 | QQQ98115_1 | -
Octanoyl-CoA:acetyl-CoA C-acyltransferase | Acetyl-CoA + Octanoyl-CoA <-> CoA + 3-Oxodecanoyl-CoA | cytosol | 2.3.1.9, 2.3.1.16 | QQQ98115_1 | -
myristoyl-CoA:acetylCoA C-myristoyltransferase | Acetyl-CoA + Myristoyl-CoA <-> CoA + 3-Oxopalmitoyl-CoA | cytosol | 2.3.1.9, 2.3.1.16 | QQQ98115_1 | -
Decanoyl-CoA:acetyl-CoA C-acyltransferase | Acetyl-CoA + Decanoyl-CoA <-> CoA + 3-Oxododecanoyl-CoA | cytosol | 2.3.1.9, 2.3.1.16 | QQQ98115_1 | -
Hexanoyl-CoA:acetyl-CoA C-acyltransferase | Acetyl-CoA + Hexanoyl-CoA <-> CoA + 3-Oxooctanoyl-CoA | cytosol | 2.3.1.9, 2.3.1.16 | QQQ98115_1 | -
rxn03796 | CoA + Benzoyl acetyl-CoA <-> H+ + Acetyl-CoA + Benzoyl-CoA | cytosol | 2.3.1.9, 2.3.1.16 | QQQ98115_1 | -
Acyl-CoA:acetyl-CoA C-acyltransferase | Acetyl-CoA + Acyl-CoA <-> CoA + 3-Oxoacyl-CoA | cytosol | 2.3.1.9, 2.3.1.16 | QQQ98115_1 | -
Lauroyl-CoA:acetyl-CoA C-acyltransferase | Acetyl-CoA + Lauroyl-CoA <-> CoA + 3-Oxotetradecanoyl-CoA | cytosol | 2.3.1.9, 2.3.1.16 | QQQ98115_1 | -
rxn07681 | Acetyl-CoA + OPC6-CoA <-> CoA + 3-Oxo-OPC8-CoA | cytosol | 2.3.1.9, 2.3.1.16 | QQQ98115_1 | -
rxn07685 | Acetyl-CoA + OPC4-CoA <-> CoA + 3-Oxo-OPC6-CoA | cytosol | 2.3.1.9, 2.3.1.16 | QQQ98115_1 | -
rxn07689 | Acetyl-CoA + (+)-7-Isojasmonic acid CoA <-> CoA + 3-Oxo-OPC4-CoA | cytosol | 2.3.1.9, 2.3.1.16 | QQQ98115_1 | -
rxn07727 | Acetyl-CoA + (4Z,7Z,10Z,13Z,16Z,19Z)-Docosahexaenoyl-CoA <-> CoA + (6Z,9Z,12Z,15Z,18Z,21Z)-3-Oxotetracosahexa-6,9,12,15,18,21-enoyl-CoA | cytosol | 2.3.1.9, 2.3.1.16 | QQQ98115_1 | -
rxn07743 | Acetyl-CoA + (4Z,7Z,10Z,13Z,16Z)-Docosapentaenoyl-CoA <-> CoA + (6Z,9Z,12Z,15Z,18Z)-3-Oxotetracosapenta-6,9,12,15,18-enoyl-CoA | cytosol | 2.3.1.9, 2.3.1.16 | QQQ98115_1 | -
7-methyl-3-oxo-6-octenoyl-CoA:acetyl-CoA C-acyltransferase | CoA + 7-Methyl-3-oxo-6-octenoyl-CoA <-> Acetyl-CoA + 5-Methylhex-4-enoyl-CoA | cytosol | 2.3.1.9, 2.3.1.16 | QQQ98115_1 | -
3-methylcrotonyl-CoA:acetyl-CoA C-acyltransferase | CoA + 5-Methyl-3-oxo-4-hexenoyl-CoA <-> H+ + Acetyl-CoA + Dimethylacryloyl-CoA | cytosol | 2.3.1.9, 2.3.1.16 | QQQ98115_1 | -
lactoyl-CoA:propanoate CoA-transferase | Propionate + Lactoyl-CoA <-> H+ + L-Lactate + Propionyl-CoA | cytosol | 2.8.3.1 | QQQ98113_1 | -
(S)-3-Hydroxybutanoyl-CoA hydro-lyase | (S)-3-Hydroxybutyryl-CoA <-> H2O + Crotonyl-CoA | cytosol | 4.2.1.150 | QQR01419_1 | -
(3R)-3-Hydroxybutanoyl-CoA hydro-lyase | (R)-3-Hydroxybutanoyl-CoA <-> H2O + Crotonyl-CoA | cytosol | 4.2.1.150 | QQR01419_1 | -
rxn03874 | H2O + H+ + Crotonyl-CoA <-> 3-Hydroxybutanoyl-CoA | cytosol | 4.2.1.150 | QQR01419_1 | -
2-methyl-branched-chain-acyl-CoA:NAD+ 2-oxidoreductase | H+ + NADH + Tiglyl-CoA -> NAD + 2-Methylbutyryl-CoA | cytosol | 1.3.8.5, 1.3.1.52 | QQQ99477_1 or QQR01417_1 | -
acetyl-CoA C-acyltransferase, putative / 3-ketoacyl-CoA thiolase, putative | CoA + 3alpha,7alpha-Dihydroxy-5beta-24-oxocholestanoyl-CoA -> Propionyl-CoA + Chenodeoxyglycocholoyl-CoA | cytosol | 2.3.1.9, 2.3.1.16 | QQQ98115_1 | -
3-ketoacyl-CoA thiolase | CoA + 3-Oxostearoyl-CoA -> H+ + Acetyl-CoA + Palmitoyl-CoA | cytosol | 2.3.1.9, 2.3.1.16 | QQQ98115_1 | -

Genes: QQQ98115_1, QQQ98113_1, QQR01419_1, QQQ99477_1, QQR01417_1